A KEGG organism pathway
Organism: Ehrlichia sennetsu (Prokaryotes > Bacteria > Alphaproteobacteria > Ehrlichia)
Projected from a reference pathway through KEGG orthologs, so not all of it need apply to this organism.

[Reaction sequence 1]
Step 1: Acetyl-[acyl-carrier protein] + Malonyl-[acyl-carrier protein] => Acetoacetyl-[acp]. Acetyl-[acyl-carrier protein] + Malonyl-[acyl-carrier protein] <=> Acetoacetyl-[acp] + CO2 + Acyl-carrier protein (R04355, EC 2.3.1.179). Catalysed by 3-oxoacyl-[acyl-carrier-protein] synthase II: fabF (NSE_0453).
Step 2: Acetoacetyl-[acp] <=> (3R)-3-Hydroxybutanoyl-[acyl-carrier protein]. (3R)-3-Hydroxybutanoyl-[acyl-carrier protein] + NADP+ <=> Acetoacetyl-[acp] + NADPH + H+ (R04533, EC 1.1.1.100). Catalysed by 3-oxoacyl-[acyl-carrier protein] reductase: fabG (NSE_0665).
Step 3: (3R)-3-Hydroxybutanoyl-[acyl-carrier protein] <=> But-2-enoyl-[acyl-carrier protein]. (3R)-3-Hydroxybutanoyl-[acyl-carrier protein] <=> But-2-enoyl-[acyl-carrier protein] + H2O (R04428, EC 4.2.1.59). Catalysed by 3-hydroxyacyl-[acyl-carrier-protein] dehydratase: fabZ (NSE_0663).
Step 4: But-2-enoyl-[acyl-carrier protein] <=> Butyryl-[acp]. Butyryl-[acp] + NAD+ <=> But-2-enoyl-[acyl-carrier protein] + NADH + H+ (R04429, EC 1.3.1.9). Catalysed by enoyl-[acyl-carrier protein] reductase I: fabI (NSE_0043); enoyl-[acyl-carrier protein] reductase II: fabK (NSE_0544). Alternatively: Butyryl-[acp] + NADP+ <=> But-2-enoyl-[acyl-carrier protein] + NADPH + H+ (R04430, EC 1.3.1.10). Catalysed by enoyl-[acyl-carrier protein] reductase I: fabI.
Step 5: Butyryl-[acp] + Malonyl-[acyl-carrier protein] => 3-Oxohexanoyl-[acp]. Butyryl-[acp] + Malonyl-[acyl-carrier protein] <=> 3-Oxohexanoyl-[acp] + CO2 + Acyl-carrier protein (R04952, EC 2.3.1.179). Catalysed by 3-oxoacyl-[acyl-carrier-protein] synthase II: fabF.
Step 6: 3-Oxohexanoyl-[acp] <=> (3R)-3-Hydroxyhexanoyl-[acyl-carrier protein]. (3R)-3-Hydroxyhexanoyl-[acyl-carrier protein] + NADP+ <=> 3-Oxohexanoyl-[acp] + NADPH + H+ (R04953, EC 1.1.1.100). Catalysed by 3-oxoacyl-[acyl-carrier protein] reductase: fabG.
Step 7: (3R)-3-Hydroxyhexanoyl-[acyl-carrier protein] <=> trans-Hex-2-enoyl-[acp]. (3R)-3-Hydroxyhexanoyl-[acyl-carrier protein] <=> trans-Hex-2-enoyl-[acp] + H2O (R04954, EC 4.2.1.59). Catalysed by 3-hydroxyacyl-[acyl-carrier-protein] dehydratase: fabZ.
Step 8: trans-Hex-2-enoyl-[acp] <=> Hexanoyl-[acp]. Hexanoyl-[acp] + NAD+ <=> trans-Hex-2-enoyl-[acp] + NADH + H+ (R04955, EC 1.3.1.9). Catalysed by enoyl-[acyl-carrier protein] reductase I: fabI; enoyl-[acyl-carrier protein] reductase II: fabK. Alternatively: Hexanoyl-[acp] + NADP+ <=> trans-Hex-2-enoyl-[acp] + NADPH + H+ (R04956, EC 1.3.1.10). Catalysed by enoyl-[acyl-carrier protein] reductase I: fabI.
Step 9: Hexanoyl-[acp] + Malonyl-[acyl-carrier protein] => 3-Oxooctanoyl-[acp]. Hexanoyl-[acp] + Malonyl-[acyl-carrier protein] <=> 3-Oxooctanoyl-[acp] + CO2 + Acyl-carrier protein (R04957, EC 2.3.1.179). Catalysed by 3-oxoacyl-[acyl-carrier-protein] synthase II: fabF.
Step 10: 3-Oxooctanoyl-[acp] <=> (3R)-3-Hydroxyoctanoyl-[acyl-carrier protein]. (3R)-3-Hydroxyoctanoyl-[acyl-carrier protein] + NADP+ <=> 3-Oxooctanoyl-[acp] + NADPH + H+ (R04536, EC 1.1.1.100). Catalysed by 3-oxoacyl-[acyl-carrier protein] reductase: fabG.
Step 11: (3R)-3-Hydroxyoctanoyl-[acyl-carrier protein] <=> trans-Oct-2-enoyl-[acp]. (3R)-3-Hydroxyoctanoyl-[acyl-carrier protein] <=> trans-Oct-2-enoyl-[acp] + H2O (R04537, EC 4.2.1.59). Catalysed by 3-hydroxyacyl-[acyl-carrier-protein] dehydratase: fabZ.
Step 12: trans-Oct-2-enoyl-[acp] <=> Octanoyl-[acp]. Octanoyl-[acp] + NAD+ <=> trans-Oct-2-enoyl-[acp] + NADH + H+ (R04958, EC 1.3.1.9). Catalysed by enoyl-[acyl-carrier protein] reductase I: fabI; enoyl-[acyl-carrier protein] reductase II: fabK. Alternatively: Octanoyl-[acp] + NADP+ <=> trans-Oct-2-enoyl-[acp] + NADPH + H+ (R04959, EC 1.3.1.10). Catalysed by enoyl-[acyl-carrier protein] reductase I: fabI.
Step 13: Octanoyl-[acp] + Malonyl-[acyl-carrier protein] => 3-Oxodecanoyl-[acp]. Octanoyl-[acp] + Malonyl-[acyl-carrier protein] <=> 3-Oxodecanoyl-[acp] + CO2 + Acyl-carrier protein (R04960, EC 2.3.1.179). Catalysed by 3-oxoacyl-[acyl-carrier-protein] synthase II: fabF.
Step 14: 3-Oxodecanoyl-[acp] <=> (3R)-3-Hydroxydecanoyl-[acyl-carrier protein]. (3R)-3-Hydroxydecanoyl-[acyl-carrier protein] + NADP+ <=> 3-Oxodecanoyl-[acp] + NADPH (R04534, EC 1.1.1.100). Catalysed by 3-oxoacyl-[acyl-carrier protein] reductase: fabG.
Step 15: (3R)-3-Hydroxydecanoyl-[acyl-carrier protein] <=> trans-Dec-2-enoyl-[acp]. (3R)-3-Hydroxydecanoyl-[acyl-carrier protein] <=> trans-Dec-2-enoyl-[acp] + H2O (R04535, EC 4.2.1.59). Catalysed by 3-hydroxyacyl-[acyl-carrier-protein] dehydratase: fabZ.
Step 16: trans-Dec-2-enoyl-[acp] <=> Decanoyl-[acp]. Decanoyl-[acp] + NAD+ <=> trans-Dec-2-enoyl-[acp] + NADH + H+ (R04961, EC 1.3.1.9). Catalysed by enoyl-[acyl-carrier protein] reductase I: fabI; enoyl-[acyl-carrier protein] reductase II: fabK. Alternatively: Decanoyl-[acp] + NADP+ <=> trans-Dec-2-enoyl-[acp] + NADPH + H+ (R04962, EC 1.3.1.10). Catalysed by enoyl-[acyl-carrier protein] reductase I: fabI.
Step 17: Decanoyl-[acp] + Malonyl-[acyl-carrier protein] => 3-Oxododecanoyl-[acp]. Decanoyl-[acp] + Malonyl-[acyl-carrier protein] <=> 3-Oxododecanoyl-[acp] + CO2 + Acyl-carrier protein (R04963, EC 2.3.1.179). Catalysed by 3-oxoacyl-[acyl-carrier-protein] synthase II: fabF.
Step 18: 3-Oxododecanoyl-[acp] <=> (3R)-3-Hydroxydodecanoyl-[acyl-carrier protein]. (3R)-3-Hydroxydodecanoyl-[acyl-carrier protein] + NADP+ <=> 3-Oxododecanoyl-[acp] + NADPH + H+ (R04964, EC 1.1.1.100). Catalysed by 3-oxoacyl-[acyl-carrier protein] reductase: fabG.
Step 19: (3R)-3-Hydroxydodecanoyl-[acyl-carrier protein] <=> trans-Dodec-2-enoyl-[acp]. (3R)-3-Hydroxydodecanoyl-[acyl-carrier protein] <=> trans-Dodec-2-enoyl-[acp] + H2O (R04965, EC 4.2.1.59). Catalysed by 3-hydroxyacyl-[acyl-carrier-protein] dehydratase: fabZ.
Step 20: trans-Dodec-2-enoyl-[acp] <=> Dodecanoyl-[acyl-carrier protein]. Dodecanoyl-[acyl-carrier protein] + NAD+ <=> trans-Dodec-2-enoyl-[acp] + NADH + H+ (R04724, EC 1.3.1.9). Catalysed by enoyl-[acyl-carrier protein] reductase I: fabI; enoyl-[acyl-carrier protein] reductase II: fabK. Alternatively: Dodecanoyl-[acyl-carrier protein] + NADP+ <=> trans-Dodec-2-enoyl-[acp] + NADPH + H+ (R04725, EC 1.3.1.10). Catalysed by enoyl-[acyl-carrier protein] reductase I: fabI.
Step 21: Dodecanoyl-[acyl-carrier protein] + Malonyl-[acyl-carrier protein] => 3-Oxotetradecanoyl-[acp]. Dodecanoyl-[acyl-carrier protein] + Malonyl-[acyl-carrier protein] <=> 3-Oxotetradecanoyl-[acp] + CO2 + Acyl-carrier protein (R04726, EC 2.3.1.179). Catalysed by 3-oxoacyl-[acyl-carrier-protein] synthase II: fabF.
Step 22: 3-Oxotetradecanoyl-[acp] <=> (3R)-3-Hydroxytetradecanoyl-[acyl-carrier protein]. (3R)-3-Hydroxytetradecanoyl-[acyl-carrier protein] + NADP+ <=> 3-Oxotetradecanoyl-[acp] + NADPH + H+ (R04566, EC 1.1.1.100). Catalysed by 3-oxoacyl-[acyl-carrier protein] reductase: fabG.
Step 23: (3R)-3-Hydroxytetradecanoyl-[acyl-carrier protein] <=> trans-Tetradec-2-enoyl-[acp]. (3R)-3-Hydroxytetradecanoyl-[acyl-carrier protein] <=> trans-Tetradec-2-enoyl-[acp] + H2O (R04568, EC 4.2.1.59). Catalysed by 3-hydroxyacyl-[acyl-carrier-protein] dehydratase: fabZ.
Step 24: trans-Tetradec-2-enoyl-[acp] <=> Tetradecanoyl-[acp]. Tetradecanoyl-[acp] + NAD+ <=> trans-Tetradec-2-enoyl-[acp] + NADH + H+ (R04966, EC 1.3.1.9). Catalysed by enoyl-[acyl-carrier protein] reductase I: fabI; enoyl-[acyl-carrier protein] reductase II: fabK. Alternatively: Tetradecanoyl-[acp] + NADP+ <=> trans-Tetradec-2-enoyl-[acp] + NADPH + H+ (R04967, EC 1.3.1.10). Catalysed by enoyl-[acyl-carrier protein] reductase I: fabI.
Step 25: Tetradecanoyl-[acp] + Malonyl-[acyl-carrier protein] => 3-Oxohexadecanoyl-[acp]. Tetradecanoyl-[acp] + Malonyl-[acyl-carrier protein] <=> 3-Oxohexadecanoyl-[acp] + CO2 + Acyl-carrier protein (R04968, EC 2.3.1.179). Catalysed by 3-oxoacyl-[acyl-carrier-protein] synthase II: fabF.
Step 26: 3-Oxohexadecanoyl-[acp] <=> (3R)-3-Hydroxypalmitoyl-[acyl-carrier protein]. (3R)-3-Hydroxypalmitoyl-[acyl-carrier protein] + NADP+ <=> 3-Oxohexadecanoyl-[acp] + NADPH + H+ (R04543, EC 1.1.1.100). Catalysed by 3-oxoacyl-[acyl-carrier protein] reductase: fabG.
Step 27: (3R)-3-Hydroxypalmitoyl-[acyl-carrier protein] <=> trans-Hexadec-2-enoyl-[acp]. (3R)-3-Hydroxypalmitoyl-[acyl-carrier protein] <=> trans-Hexadec-2-enoyl-[acp] + H2O (R04544, EC 4.2.1.59). Catalysed by 3-hydroxyacyl-[acyl-carrier-protein] dehydratase: fabZ.
Step 28: trans-Hexadec-2-enoyl-[acp] <=> Hexadecanoyl-[acp]. Hexadecanoyl-[acp] + NAD+ <=> trans-Hexadec-2-enoyl-[acp] + NADH + H+ (R04969, EC 1.3.1.9). Catalysed by enoyl-[acyl-carrier protein] reductase I: fabI; enoyl-[acyl-carrier protein] reductase II: fabK. Alternatively: Hexadecanoyl-[acp] + NADP+ <=> trans-Hexadec-2-enoyl-[acp] + NADPH + H+ (R04970, EC 1.3.1.10). Catalysed by enoyl-[acyl-carrier protein] reductase I: fabI.

[Reaction sequence 2 (genes listed for only part of it)]
Step 1: Acetyl-CoA <=> Malonyl-CoA. Reaction R00742. No gene is listed for this step.
Step 2: Malonyl-CoA => Malonyl-[acyl-carrier protein]. Malonyl-CoA + Acyl-carrier protein <=> CoA + Malonyl-[acyl-carrier protein] (R01626, EC 2.3.1.39). Catalysed by [acyl-carrier-protein] S-malonyltransferase: fabD (NSE_0960).
Step 3: From the substrate of step 1: Acetyl-CoA => Acetyl-[acyl-carrier protein]. Reaction R01624. No gene is listed for this step.
Step 4: Acetyl-[acyl-carrier protein] + Malonyl-[acyl-carrier protein] => Acetoacetyl-[acp]. Reaction R04355 (fabF), as in step 1 of reaction sequence 1.
- Alternative to steps 3-4: Acetyl-CoA + Malonyl-[acyl-carrier protein] => Acetoacetyl-[acp]. Acetyl-CoA + Malonyl-[acyl-carrier protein] <=> Acetoacetyl-[acp] + CoA + CO2 (R10707, EC 2.3.1.180). Catalysed by 3-oxoacyl-[acyl-carrier-protein] synthase III: fabH (NSE_0630).

[Further reactions]
- Acyl-[acyl-carrier protein] + Malonyl-[acyl-carrier protein] => 3-Oxoacyl-[acyl-carrier protein]. Acyl-[acyl-carrier protein] + Malonyl-[acyl-carrier protein] <=> 3-Oxoacyl-[acyl-carrier protein] + CO2 + Acyl-carrier protein (R02768, EC 2.3.1.179). Catalysed by 3-oxoacyl-[acyl-carrier-protein] synthase II: fabF.
- 3-Oxoacyl-[acyl-carrier protein] <=> (3R)-3-Hydroxyacyl-[acyl-carrier protein]. (3R)-3-Hydroxyacyl-[acyl-carrier protein] + NADP+ <=> 3-Oxoacyl-[acyl-carrier protein] + NADPH + H+ (R02767, EC 1.1.1.100). Catalysed by 3-oxoacyl-[acyl-carrier protein] reductase: fabG.
- (3R)-3-Hydroxyacyl-[acyl-carrier protein] <=> trans-2,3-Dehydroacyl-[acyl-carrier protein]. (3R)-3-Hydroxyacyl-[acyl-carrier protein] <=> trans-2,3-Dehydroacyl-[acyl-carrier protein] + H2O (R10208, EC 4.2.1.59). Catalysed by 3-hydroxyacyl-[acyl-carrier-protein] dehydratase: fabZ.
- trans-2,3-Dehydroacyl-[acyl-carrier protein] <=> Acyl-[acyl-carrier protein]. Acyl-[acyl-carrier protein] + NAD+ <=> trans-2,3-Dehydroacyl-[acyl-carrier protein] + NADH + H+ (R01403, EC 1.3.1.9). Catalysed by enoyl-[acyl-carrier protein] reductase I: fabI; enoyl-[acyl-carrier protein] reductase II: fabK.
- trans-2,3-Dehydroacyl-[acyl-carrier protein] <=> Acyl-[acyl-carrier protein]. Acyl-[acyl-carrier protein] + NADP+ <=> trans-2,3-Dehydroacyl-[acyl-carrier protein] + NADPH + H+ (R01404, EC 1.3.1.10). Catalysed by enoyl-[acyl-carrier protein] reductase I: fabI.
- Hexadecanoyl-[acp] + Malonyl-[acyl-carrier protein] => 3-Oxostearoyl-[acp]. Hexadecanoyl-[acp] + Malonyl-[acyl-carrier protein] <=> 3-Oxostearoyl-[acp] + Acyl-carrier protein + CO2 (R07762, EC 2.3.1.179). Catalysed by 3-oxoacyl-[acyl-carrier-protein] synthase II: fabF.
- 3-Oxostearoyl-[acp] <=> (3R)-3-Hydroxyoctadecanoyl-[acyl-carrier protein]. 3-Oxostearoyl-[acp] + NADPH + H+ <=> (3R)-3-Hydroxyoctadecanoyl-[acyl-carrier protein] + NADP+ (R07763, EC 1.1.1.100). Catalysed by 3-oxoacyl-[acyl-carrier protein] reductase: fabG.
- (3R)-3-Hydroxyoctadecanoyl-[acyl-carrier protein] <=> (2E)-Octadecenoyl-[acp]. (3R)-3-Hydroxyoctadecanoyl-[acyl-carrier protein] <=> (2E)-Octadecenoyl-[acp] + H2O (R07764, EC 2.3.1.-, 4.2.1.-). Catalysed by 3-hydroxyacyl-[acyl-carrier-protein] dehydratase: fabZ.
- (2E)-Octadecenoyl-[acp] <=> Octadecanoyl-[acyl-carrier protein]. (2E)-Octadecenoyl-[acp] + NADH + H+ <=> Octadecanoyl-[acyl-carrier protein] + NAD+ (R07765, EC 1.3.1.9). Catalysed by enoyl-[acyl-carrier protein] reductase I: fabI; enoyl-[acyl-carrier protein] reductase II: fabK.

[Other genes on the map]
- acpP (NSE_0452): acyl carrier protein [K02078]

The pathway described above: Fatty acid biosynthesis - Ehrlichia sennetsu
KEGG pathway nse00061
Class: Metabolism > Lipid metabolism

[Modules complete in this genome]
- Fatty acid biosynthesis, elongation (M00083)
